Pathway: Starch and sucrose metabolism - Liquorilactobacillus nagelii
KEGG pathway lng00500
Organism: Liquorilactobacillus nagelii (Prokaryotes > Bacteria > Bacilli > Liquorilactobacillus)
The steps and any description are KEGG's general ones. This genome's genes are matched to them by orthology.
Class: Metabolism > Carbohydrate metabolism

Glycogen biosynthesis, glucose-1P => glycogen/starch (module M00854, complete in this genome)
(1) D-Glucose 1-phosphate => UDP-glucose. UTP + D-Glucose 1-phosphate <=> Diphosphate + UDP-glucose (R00289, EC 2.7.7.9). Catalysed by UTP--glucose-1-phosphate uridylyltransferase: BSQ50_08075.
(2) UDP-glucose => Amylose. Reaction R00292. No gene is listed for this step.
(3) From the substrate of step 1: D-Glucose 1-phosphate => ADP-glucose. ATP + D-Glucose 1-phosphate <=> Diphosphate + ADP-glucose (R00948, EC 2.7.7.27). Catalysed by glucose-1-phosphate adenylyltransferase: BSQ50_01015, BSQ50_01020.
(4) ADP-glucose => Amylose. ADP-glucose + Amylose <=> ADP + Amylose (R02421, EC 2.4.1.21). Catalysed by starch synthase: BSQ50_01025.
(5) Amylose <=> Starch (R02110, EC 2.4.1.18). Catalysed by 1,4-alpha-glucan branching enzyme: BSQ50_01010.

Glycogen degradation, glycogen => glucose-6P (module M00855, partly present)
(1) Starch => D-Glucose 1-phosphate. Starch + Orthophosphate <=> Amylose + D-Glucose 1-phosphate (R02111, EC 2.4.1.1). Catalysed by glycogen phosphorylase: BSQ50_01030.
(2) D-Glucose 1-phosphate <=> D-Glucose 6-phosphate (R08639, EC 5.4.2.2). Catalysed by phosphoglucomutase: BSQ50_02555.

Further reactions
D-Glucose => D-Glucose 6-phosphate. ATP + D-Glucose <=> ADP + D-Glucose 6-phosphate (R00299, EC 2.7.1.2). Catalysed by glucokinase: BSQ50_07330.
D-Glucose 6-phosphate <=> D-Fructose 6-phosphate (R00771, EC 5.3.1.9). Catalysed by glucose-6-phosphate isomerase: pgi (BSQ50_08580).
alpha,alpha'-Trehalose 6-phosphate => D-Glucose + D-Glucose 6-phosphate. H2O + alpha,alpha'-Trehalose 6-phosphate <=> D-Glucose + D-Glucose 6-phosphate (R00837, EC 3.2.1.93). Catalysed by trehalose-6-phosphate hydrolase: BSQ50_10440.
alpha,alpha-Trehalose => alpha,alpha'-Trehalose 6-phosphate. alpha,alpha-Trehalose + Protein N(pi)-phospho-L-histidine <=> alpha,alpha'-Trehalose 6-phosphate + Protein histidine (R02780, EC 2.7.1.201). Catalysed by sugar PTS system EIIA component: BSQ50_09755.
Cellobiose => 6-Phospho-beta-D-glucosyl-(1,4)-D-glucose. Protein N(pi)-phospho-L-histidine + Cellobiose <=> Protein histidine + 6-Phospho-beta-D-glucosyl-(1,4)-D-glucose (R11172, EC 2.7.1.205). Catalysed by cellobiose PTS system EIIA component: BSQ50_01000, BSQ50_02335, BSQ50_08610, BSQ50_10230; cellobiose PTS system EIIB component: BSQ50_00995, BSQ50_02330, BSQ50_08615, BSQ50_10240; cellobiose PTS system EIIC component: BSQ50_00140, BSQ50_01005, BSQ50_02325, BSQ50_08620, BSQ50_10235.
6-Phospho-beta-D-glucosyl-(1,4)-D-glucose => D-Glucose 6-phosphate + D-Glucose. 6-Phospho-beta-D-glucosyl-(1,4)-D-glucose + H2O <=> D-Glucose + D-Glucose 6-phosphate (R00839, EC 3.2.1.86). Catalysed by 6-phospho-beta-glucosidase: BSQ50_00980, BSQ50_02320, BSQ50_05775, BSQ50_08605, BSQ50_08625, BSQ50_09620, BSQ50_10145, BSQ50_10225.
Maltose => D-Glucose. Maltose + H2O <=> 2 D-Glucose (R00028, EC 3.2.1.20). Catalysed by alpha-glucosidase: BSQ50_08985.
Maltose => Maltose 6'-phosphate. Protein N(pi)-phospho-L-histidine + Maltose <=> Protein histidine + Maltose 6'-phosphate (R04111, EC 2.7.1.208). Catalysed by sugar PTS system EIIA component: BSQ50_09755.
Dextrin => D-Glucose. Dextrin + H2O <=> D-Glucose + Dextrin (R01791, EC 3.2.1.10). Catalysed by oligo-1,6-glucosidase: BSQ50_08825, BSQ50_10560.
Sucrose => D-Glucose + D-Fructose. Sucrose + H2O <=> D-Fructose + D-Glucose (R00801, EC 3.2.1.10, 3.2.1.20, 3.2.1.26). Catalysed by oligo-1,6-glucosidase: BSQ50_08825, BSQ50_10560; alpha-glucosidase: BSQ50_08985; beta-fructofuranosidase: BSQ50_03380, BSQ50_04800, BSQ50_05085.
D-Fructose => D-Fructose 6-phosphate. ATP + D-Fructose <=> ADP + D-Fructose 6-phosphate (R00760, EC 2.7.1.4). Catalysed by fructokinase: BSQ50_02340, BSQ50_03370.
Sucrose => Sucrose 6-phosphate. Sucrose + Protein N(pi)-phospho-L-histidine <=> Sucrose 6-phosphate + Protein histidine (R00811, EC 2.7.1.211). Catalysed by sucrose PTS system EIIBCA or EIIBC component: BSQ50_03385.
Sucrose 6-phosphate => D-Fructose + D-Glucose 6-phosphate. Sucrose 6-phosphate + H2O <=> D-Fructose + D-Glucose 6-phosphate (R03921, EC 3.2.1.26). Catalysed by beta-fructofuranosidase: BSQ50_03380, BSQ50_04800, BSQ50_05085.
Isomaltose => D-Glucose. Isomaltose + H2O <=> alpha-D-Glucose + D-Glucose (R01718, EC 3.2.1.10). Catalysed by oligo-1,6-glucosidase: BSQ50_08825, BSQ50_10560.

Modules complete in this genome
Glycogen biosynthesis, glucose-1P => glycogen/starch (M00854)
